Organism: Acidovorax temperans. Proteins placed by automatic annotation (unreviewed entries).

Sub-pathway: glycolate from 2-phosphoglycolate
Step 1 of 1: phosphoglycolate phosphatase (EC 3.1.3.18). Genes: RP29_04965 (A0A0D7KC09)
  2-phosphoglycolate + H2O = glycolate + phosphate [RHEA:14369]

Pathway: glycolate biosynthesis (organic acid metabolism) in Acidovorax temperans.
